Transport in Streptobacillus hongkongensis DSM 26322
Subsystem of EMBL GEMs Streptobacillus hongkongensis DSM 26322, a genome-scale metabolic model of Streptobacillus hongkongensis DSM 26322. It holds 65 reactions and 54 genes.
The model file names no subsystems; reactions are grouped by the subsystem or pathway that their identifiers have in BiGG, VMH, KEGG or MetaCyc, so a group may be only a fragment of its pathway.

1. 2 Phosphoglycolate transport inout via proton symport
   H+ [extracellular space] + 2-Phosphoglycolate [extracellular space] <=> 2-Phosphoglycolate [cytosol] + H+ [cytosol]

2. 3  AMP transport inout via proton symport
   3'-AMP [extracellular space] + H+ [extracellular space] <=> H+ [cytosol] + 3'-AMP [cytosol]

3. 3  CMP transport in via proton symport
   3'-cmp [extracellular space] + H+ [extracellular space] <=> H+ [cytosol] + 3'-cmp [cytosol]

4. Guanosine 3  phsophate transport inout via proton symport
   3'-GMP [extracellular space] + H+ [extracellular space] <=> H+ [cytosol] + 3'-GMP [cytosol]

5. L arabinitol transport via passive diffusion
   L Arabinitol [extracellular space] <=> L Arabinitol [cytosol]

6. N-Acetyl-D-glucosamine transport via PEP:Pyr PTS
   Phosphoenolpyruvate [cytosol] + N-Acetyl-D-glucosamine [extracellular space] => N-Acetyl-D-glucosamine 6-phosphate [cytosol] + Pyruvate [cytosol]
   Genes: WP_066894300.1 or (WP_066895018.1 and WP_066895577.1 and WP_066896824.1) or (WP_066895577.1 and WP_066895779.1 and WP_082752698.1)

7. L-alanine transport via ABC system
   ATP [cytosol] + H2O [cytosol] + L-Alanine [extracellular space] => ADP [cytosol] + L-Alanine [cytosol] + H+ [cytosol] + Phosphate [cytosol]
   Genes: WP_066895732.1 and WP_066895734.1 and WP_066895735.1 and WP_066895737.1 and WP_066895739.1

8. Calcium efflux  via ABC system, EC 3.6.3, 3.6.3.8
   ATP [cytosol] + Calcium [cytosol] + H2O [cytosol] => ADP [cytosol] + H+ [cytosol] + Phosphate [cytosol] + Calcium [extracellular space]
   Genes: WP_066895487.1

9. Cadmium transport out via ABC system, EC 3.6.3.46
   ATP [cytosol] + Cadmium [cytosol] + H2O [cytosol] => ADP [cytosol] + H+ [cytosol] + Phosphate [cytosol] + Cadmium [extracellular space]
   Genes: WP_066895427.1

10. Cadminum transport out via antiport
   Cadmium [cytosol] + H+ [extracellular space] + Potassium [extracellular space] => H+ [cytosol] + Potassium [cytosol] + Cadmium [extracellular space]
   Genes: WP_066895682.1

11. Choline transport via ABC system
   ATP [cytosol] + H2O [cytosol] + Choline [extracellular space] => ADP [cytosol] + Choline [cytosol] + H+ [cytosol] + Phosphate [cytosol]
   Genes: WP_066893928.1 and WP_066893931.1

12. Choline sulfate transport in via ABC system
   ATP [cytosol] + H2O [cytosol] + Choline sulfate [extracellular space] => ADP [cytosol] + H+ [cytosol] + Phosphate [cytosol] + Choline sulfate [cytosol]

13. L-carnitine transport via ABC system
   ATP [cytosol] + H2O [cytosol] + L-Carnitine [extracellular space] => ADP [cytosol] + L-Carnitine [cytosol] + H+ [cytosol] + Phosphate [cytosol]
   Genes: WP_066893928.1 and WP_066893931.1

14. Copper export via ATPase, EC 3.6.3.4
   ATP [cytosol] + Cu2+ [cytosol] + H2O [cytosol] => ADP [cytosol] + H+ [cytosol] + Phosphate [cytosol] + Cu2+ [extracellular space]
   Genes: WP_066895981.1

15. Dodecanoate transport via proton symport
   Dodecanoate (n-C12:0) [periplasm] + H+ [periplasm] => Dodecanoate (n-C12:0) [cytosol] + H+ [cytosol]

16. Dipeptide transport via ABC system  cgly
   ATP [cytosol] + H2O [cytosol] + Cys-Gly [extracellular space] => ADP [cytosol] + Cys-Gly [cytosol] + H+ [cytosol] + Phosphate [cytosol]
   Genes: WP_066894467.1 and WP_066895516.1 and WP_066896883.1 and WP_066896889.1

17. DTMP transport inout via proton symport
   DTMP [extracellular space] + H+ [extracellular space] <=> DTMP [cytosol] + H+ [cytosol]

18. Iron (II) transport via ABC system
   ATP [cytosol] + H2O [cytosol] + Fe2+ [extracellular space] => ADP [cytosol] + Fe2+ [cytosol] + H+ [cytosol] + Phosphate [cytosol]
   Genes: WP_066895679.1 or WP_066896969.1

19. Folate transport via proton simport
   H+ [extracellular space] + Folate [extracellular space] <=> H+ [cytosol] + Folate [cytosol]

20. Formate transport in via proton symport
   Formate [extracellular space] + H+ [extracellular space] => Formate [cytosol] + H+ [cytosol]
   Genes: WP_066894834.1

21. D-fructose transport via PEP:Pyr PTS
   Phosphoenolpyruvate [cytosol] + D-Fructose [extracellular space] => D-Fructose 1-phosphate [cytosol] + Pyruvate [cytosol]
   Genes: WP_066895710.1 or (WP_066895577.1 and WP_066895710.1 and WP_066895779.1)

22. D-galactose transport via ABC system, EC 3.6.3.17
   ATP [cytosol] + H2O [cytosol] + D-Galactose [extracellular space] => ADP [cytosol] + D-Galactose [cytosol] + H+ [cytosol] + Phosphate [cytosol]
   Genes: WP_066895219.1 and WP_066895221.1 and WP_066895227.1

23. L-glutamine transport via ABC system, EC 3.6.3.21
   ATP [cytosol] + H2O [cytosol] + L-Glutamine [extracellular space] => ADP [cytosol] + L-Glutamine [cytosol] + H+ [cytosol] + Phosphate [cytosol]

24. L-glutamate transport via ABC system, EC 3.6.3.21
   ATP [cytosol] + H2O [cytosol] + L-Glutamate [extracellular space] => ADP [cytosol] + L-Glutamate [cytosol] + H+ [cytosol] + Phosphate [cytosol]
   Genes: WP_066896437.1 and WP_066896440.1

25. L glutamate transport via proton symport  reversible
   L-Glutamate [extracellular space] + H+ [extracellular space] <=> L-Glutamate [cytosol] + H+ [cytosol]
   Genes: WP_082752652.1

26. Glycine betaine transport via ABC system
   ATP [cytosol] + H2O [cytosol] + Glycine betaine [extracellular space] => ADP [cytosol] + Glycine betaine [cytosol] + H+ [cytosol] + Phosphate [cytosol]
   Genes: WP_066893928.1 and WP_066893931.1

27. Glycine betaine transport via proton symport, reversible
   Glycine betaine [extracellular space] + H+ [extracellular space] <=> Glycine betaine [cytosol] + H+ [cytosol]

28. Hexadecanoate transport via proton symport
   H+ [periplasm] + Hexadecanoate (n-C16:0) [periplasm] => H+ [cytosol] + Hexadecanoate (n-C16:0) [cytosol]
   Genes: WP_081265313.1

29. L histidine reversible transport via proton symport
   H+ [extracellular space] + L-Histidine [extracellular space] <=> H+ [cytosol] + L-Histidine [cytosol]

30. L-isoleucine transport via ABC system
   ATP [cytosol] + H2O [cytosol] + L-Isoleucine [extracellular space] => ADP [cytosol] + H+ [cytosol] + L-Isoleucine [cytosol] + Phosphate [cytosol]
   Genes: WP_066895732.1 and WP_066895734.1 and WP_066895735.1 and WP_066895737.1 and WP_066895739.1

31. L isoleucine reversible transport via proton symport
   H+ [extracellular space] + L-Isoleucine [extracellular space] <=> H+ [cytosol] + L-Isoleucine [cytosol]
   Genes: WP_066894781.1 or WP_066896680.1

32. Inositol transport in via proton symport
   H+ [extracellular space] + Myo-Inositol [extracellular space] <=> H+ [cytosol] + Myo-Inositol [cytosol]

33. Lactose transport via PEP:Pyr PTS
   Phosphoenolpyruvate [cytosol] + Lactose [extracellular space] => Pyruvate [cytosol] + Lactose-6-phosphate [cytosol]

34. L-leucine transport via ABC system
   ATP [cytosol] + H2O [cytosol] + L-Leucine [extracellular space] => ADP [cytosol] + H+ [cytosol] + L-Leucine [cytosol] + Phosphate [cytosol]
   Genes: WP_066895732.1 and WP_066895734.1 and WP_066895735.1 and WP_066895737.1 and WP_066895739.1

35. L leucine reversible transport via proton symport
   H+ [extracellular space] + L-Leucine [extracellular space] <=> H+ [cytosol] + L-Leucine [cytosol]
   Genes: WP_066894781.1 or WP_066896680.1

36. MALTHPabc
   ATP [cytosol] + H2O [cytosol] + Maltoheptaose [extracellular space] => ADP [cytosol] + H+ [cytosol] + Maltoheptaose [cytosol] + Phosphate [cytosol]

37. MAN1P transport inout via proton symport
   H+ [extracellular space] + D-Mannose 1-phosphate [extracellular space] <=> H+ [cytosol] + D-Mannose 1-phosphate [cytosol]

38. D-mannose transport via PEP:Pyr PTS
   Phosphoenolpyruvate [cytosol] + D-Mannose [extracellular space] => D-Mannose 6-phosphate [cytosol] + Pyruvate [cytosol]
   Genes: WP_066895577.1 and WP_066895779.1 and WP_066896621.1

39. L-methionine transport via ABC system
   ATP [cytosol] + H2O [cytosol] + L-Methionine [extracellular space] => ADP [cytosol] + H+ [cytosol] + L-Methionine [cytosol] + Phosphate [cytosol]
   Genes: (WP_066895151.1 and WP_066895153.1 and WP_066895155.1) or (WP_066895153.1 and WP_066896927.1 and WP_066896931.1)

40. L methionine R oxide transport via ABC system
   ATP [cytosol] + H2O [cytosol] + L methionine R oxide [extracellular space] => ADP [cytosol] + H+ [cytosol] + Phosphate [cytosol] + L methionine R oxide [cytosol]
   Genes: WP_066895153.1 and WP_066896927.1 and WP_066896931.1

41. Magnesium transport via ABC system, EC 3.6.3.2
   ATP [cytosol] + H2O [cytosol] + Magnesium [extracellular space] => ADP [cytosol] + H+ [cytosol] + Magnesium [cytosol] + Phosphate [cytosol]
   Genes: WP_066895189.1

42. Magnesium transport in/out via permease (no H+)
   Magnesium [extracellular space] => Magnesium [cytosol]
   Genes: WP_066895807.1

43. Manganese transport via ABC system, EC 3.6.3.35
   ATP [cytosol] + H2O [cytosol] + Mn2+ [extracellular space] => ADP [cytosol] + H+ [cytosol] + Mn2+ [cytosol] + Phosphate [cytosol]
   Genes: WP_066896319.1 or (WP_066896624.1 and WP_066896626.1 and WP_066896629.1 and WP_066896633.1)

44. Nickel transport via ABC system, EC 3.6.3.24
   ATP [cytosol] + H2O [cytosol] + Nickel [extracellular space] => ADP [cytosol] + H+ [cytosol] + Nickel [cytosol] + Phosphate [cytosol]

45. Octadecanoate transport via proton symport
   H+ [periplasm] + Octadecanoate (n-C18:0) [periplasm] => H+ [cytosol] + Octadecanoate (n-C18:0) [cytosol]

46. Octadecenoate transport via proton symport
   H+ [periplasm] + Octadecenoate (n-C18:1) [periplasm] => H+ [cytosol] + Octadecenoate (n-C18:1) [cytosol]

47. L phenylalanine reversible transport via proton symport
   H+ [extracellular space] + L-Phenylalanine [extracellular space] <=> H+ [cytosol] + L-Phenylalanine [cytosol]

48. Phosphate transport in/out via three Na+ symporter
   3 Sodium [extracellular space] + Phosphate [extracellular space] => 3 Sodium [cytosol] + Phosphate [cytosol]
   Genes: WP_066896203.1

49. L-proline transport via ABC system
   ATP [cytosol] + H2O [cytosol] + L-Proline [extracellular space] => ADP [cytosol] + H+ [cytosol] + Phosphate [cytosol] + L-Proline [cytosol]
   Genes: WP_066893928.1 and WP_066893931.1

50. O Phospho L serine transport in via proton symport
   H+ [extracellular space] + O-Phospho-L-serine [extracellular space] <=> H+ [cytosol] + O-Phospho-L-serine [cytosol]

51. Putrescine transport via ABC system, EC 3.6.3.31
   ATP [cytosol] + H2O [cytosol] + Putrescine [extracellular space] => ADP [cytosol] + H+ [cytosol] + Phosphate [cytosol] + Putrescine [cytosol]
   Genes: WP_066894593.1 and WP_066894805.1 and WP_066894807.1 and WP_066894809.1

52. Raffinose transport in via proton symport
   H+ [extracellular space] + Raffinose [extracellular space] => H+ [cytosol] + Raffinose [cytosol]

53. Riboflavin transport in via proton symport
   H+ [extracellular space] + Riboflavin [extracellular space] => H+ [cytosol] + Riboflavin [cytosol]

54. Spermidine transport via ABC system, EC 3.6.3.31
   ATP [cytosol] + H2O [cytosol] + Spermidine [extracellular space] => ADP [cytosol] + H+ [cytosol] + Phosphate [cytosol] + Spermidine [cytosol]
   Genes: WP_066894593.1 and WP_066894805.1 and WP_066894807.1 and WP_066894809.1

55. Sulfur diffusion
   Sulfur [extracellular space] <=> Sulfur [cytosol]
   Genes: none (spontaneous)

56. Sucrose transport via PEP:Pyr PTS
   Phosphoenolpyruvate [cytosol] + Sucrose [extracellular space] => Pyruvate [cytosol] + Sucrose 6-phosphate [cytosol]
   Genes: WP_066894342.1 or (WP_066895002.1 and WP_066895577.1 and WP_066895779.1)

57. Thiamine transport via ABC system
   ATP [cytosol] + H2O [cytosol] + Thiamin [extracellular space] => ADP [cytosol] + H+ [cytosol] + Phosphate [cytosol] + Thiamin [cytosol]

58. Thymine transport inout via proton symport
   H+ [extracellular space] + Thymine [extracellular space] <=> H+ [cytosol] + Thymine [cytosol]

59. L tryptophan reversible transport via proton symport
   H+ [extracellular space] + L-Tryptophan [extracellular space] <=> H+ [cytosol] + L-Tryptophan [cytosol]

60. Tetradecanoate transport via proton symport
   H+ [periplasm] + Tetradecanoate (n-C14:0) [periplasm] => H+ [cytosol] + Tetradecanoate (n-C14:0) [cytosol]

61. L tyrosine reversible transport via proton symport
   H+ [extracellular space] + L-Tyrosine [extracellular space] <=> H+ [cytosol] + L-Tyrosine [cytosol]

62. L-valine transport via ABC system
   ATP [cytosol] + H2O [cytosol] + L-Valine [extracellular space] => ADP [cytosol] + H+ [cytosol] + Phosphate [cytosol] + L-Valine [cytosol]
   Genes: WP_066895732.1 and WP_066895734.1 and WP_066895735.1 and WP_066895737.1 and WP_066895739.1

63. L valine reversible transport via proton symport
   H+ [extracellular space] + L-Valine [extracellular space] <=> H+ [cytosol] + L-Valine [cytosol]
   Genes: WP_066894781.1 or WP_066896680.1

64. Zinc transport out via antiport
   Zinc [cytosol] + H+ [extracellular space] + Potassium [extracellular space] => H+ [cytosol] + Potassium [cytosol] + Zinc [extracellular space]
   Genes: WP_066895682.1

65. Zinc transport via ABC system, EC 3.6.3.5
   ATP [cytosol] + H2O [cytosol] + Zinc [extracellular space] => ADP [cytosol] + H+ [cytosol] + Phosphate [cytosol] + Zinc [cytosol]
   Genes: WP_066896319.1

Genes: WP_066894300.1, WP_066895018.1, WP_066895577.1, WP_066896824.1, WP_066895779.1, WP_082752698.1, WP_066895732.1, WP_066895734.1, WP_066895735.1, WP_066895737.1, WP_066895739.1, WP_066895487.1, WP_066895427.1, WP_066895682.1, WP_066893928.1, WP_066893931.1, WP_066895981.1, WP_066894467.1, WP_066895516.1, WP_066896883.1, WP_066896889.1, WP_066895679.1, WP_066896969.1, WP_066894834.1, WP_066895710.1, WP_066895219.1, WP_066895221.1, WP_066895227.1, WP_066896437.1, WP_066896440.1, WP_082752652.1, WP_081265313.1, WP_066894781.1, WP_066896680.1, WP_066896621.1, WP_066895151.1, WP_066895153.1, WP_066895155.1, WP_066896927.1, WP_066896931.1, WP_066895189.1, WP_066895807.1, WP_066896319.1, WP_066896624.1, WP_066896626.1, WP_066896629.1, WP_066896633.1, WP_066896203.1, WP_066894593.1, WP_066894805.1, WP_066894807.1, WP_066894809.1, WP_066894342.1, WP_066895002.1